# D-Amino acid metabolism - Drosophila yakuba
KEGG pathway dya00470
Organism: Drosophila yakuba (Eukaryotes > Animals > Insects > Diptera)
The steps and any description are KEGG's general ones. This genome's genes are matched to them by orthology.
Class: Metabolism > Metabolism of other amino acids

## Reactions
* cis-4-Hydroxy-D-proline => 1-Pyrroline-4-hydroxy-2-carboxylate. cis-4-Hydroxy-D-proline + Oxygen <=> 1-Pyrroline-4-hydroxy-2-carboxylate + Hydrogen peroxide (R04221, EC 1.4.3.3). Catalysed by D-amino-acid oxidase: Dyak_GE14132.
* D-Ornithine => 5-Amino-2-oxopentanoic acid. D-Ornithine + H2O + Oxygen <=> 5-Amino-2-oxopentanoic acid + Ammonia + Hydrogen peroxide (R02457, EC 1.4.3.3). Catalysed by D-amino-acid oxidase: Dyak_GE14132.
* D-Arginine => 5-Guanidino-2-oxopentanoate. D-Arginine + H2O + Oxygen <=> 5-Guanidino-2-oxopentanoate + Ammonia + Hydrogen peroxide (R02923, EC 1.4.3.3). Catalysed by D-amino-acid oxidase: Dyak_GE14132.
* D-Aspartate => Oxaloacetate. D-Aspartate + H2O + Oxygen <=> Oxaloacetate + Ammonia + Hydrogen peroxide (R00359, EC 1.4.3.1). Catalysed by D-aspartate oxidase: Dyak_GE13080.
* D-Glutamine => D-Glutamate. D-Glutamine + H2O <=> D-Glutamate + Ammonia (R01579, EC 3.5.1.2). Catalysed by glutaminase: Dyak_GE13430.
* D-Proline => 1-Pyrroline-2-carboxylate. D-Proline + Oxygen <=> 1-Pyrroline-2-carboxylate + Hydrogen peroxide (R02894, EC 1.4.3.3). Catalysed by D-amino-acid oxidase: Dyak_GE14132.
